LPS lipid A biosynthesis in Hydrogenibacillus schlegelii

Class: Bacterial outer membrane biogenesis. Proteins placed by automatic annotation (unreviewed entries).

Member: UDP-N-acetylglucosamine diphosphorylase (EC 2.7.7.23); glucosamine-1-phosphate N-acetyltransferase (EC 2.3.1.157). Genes: glmU (SA87_06495, A0A132N1F7)
  N-acetyl-alpha-D-glucosamine 1-phosphate + UTP + H(+) = UDP-N-acetyl-alpha-D-glucosamine + diphosphate [RHEA:13509]
  alpha-D-glucosamine 1-phosphate + acetyl-CoA = N-acetyl-alpha-D-glucosamine 1-phosphate + CoA + H(+) [RHEA:13725]
